One subsystem of AGORA2 Rikenella microfusus DSM 15922, a genome-scale metabolic model of Rikenella microfusus DSM 15922, version 2.01: 20 reactions and 10 genes.

1. (R)-2,3-Dihydroxy-3-methylpentanoate:NADP+ oxidoreductase, EC 1.1.1.86
   (R)-2,3-Dihydroxy-3-methylpentanoate + NADP+ <-> (R)-3-Hydroxy-3-methyl-2-oxopentanoate + H+ + NADPH  (cytosol)
   Genes: ilvC [RIKMI_RS0110055]

2. (S)-2-Aceto-2-hydroxybutanoate isomerase, EC 1.1.1.86, 5.4.99.3
   (S)-2-Aceto-2-hydroxybutanoate <-> (R)-3-Hydroxy-3-methyl-2-oxopentanoate  (cytosol)
   Genes: ilvC [RIKMI_RS0110055]

3. dihydroxy-acid dehydratase (2,3-dihydroxy-3-methylbutanoate), EC 4.2.1.9
   (R)-2,3-Dihydroxy-3-methylbutanoate -> 3-methyl-2-oxobutanoate + H2O  (cytosol)
   Genes: ilvD [RIKMI_RS0110070]

4. 3-methyl-2-oxobutanoate synthase, EC 2.3.3.13, 4.1.3.12
   3-Carboxy-3-hydroxy-4-methylpentanoate + CoA + H+ <-> 3-methyl-2-oxobutanoate + Acetyl-CoA + H2O  (cytosol)
   Genes: RIKMI_RS0107985

5. Valine Transaminase, EC 2.6.1.42, 2.6.1.6
   2-Oxoglutarate + L-valine <-> 3-methyl-2-oxobutanoate + L-glutamate  (cytosol)
   Genes: RIKMI_RS0106505

6. Isoleucine Transaminase, EC 2.6.1.42
   2-Oxoglutarate + L-isoleucine <-> 3-methyl-2-oxopentanoate + L-glutamate  (cytosol)
   Genes: RIKMI_RS0106505

7. 2-oxoisovalerate dehydrogenase (acylating; 3-methyl-2-oxopentanoate), EC 1.2.1.25
   3-methyl-2-oxopentanoate + CoA + NAD+ -> 2-methylbutanoyl-CoA(4-) + CO2 + NADH  (cytosol)

8. Leucine Transaminase, EC 2.6.1.42, 2.6.1.6, 2.6.1.67
   2-Oxoglutarate + L-leucine <-> 4-methyl-2-oxopentanoate + L-glutamate  (cytosol)
   Genes: RIKMI_RS0106505

9. 2-oxoisovalerate dehydrogenase (acylating; 4-methyl-2-oxopentaoate), EC 1.2.1.25
   4-methyl-2-oxopentanoate + CoA + NAD+ <-> CO2 + Isovaleryl-CoA + NADH  (cytosol)

10. Dihydroxy-acid dehydratase (2,3-dihydroxy-3-methylpentanoate), EC 4.2.1.9
   (R)-2,3-Dihydroxy-3-methylpentanoate -> 3-methyl-2-oxopentanoate + H2O  (cytosol)
   Genes: ilvD [RIKMI_RS0110070]

11. 3-isopropylmalate dehydrogenase (EC 1.1.1.85)
   3-Carboxy-2-hydroxy-4-methylpentanoate + NAD+ <-> 3-Carboxy-4-methyl-2-oxopentanoate + H+ + NADH  (cytosol)
   Genes: leuB [RIKMI_RS0108005]

12. 3-isopropylmalate dehydratase, EC 4.2.1.33
   3-Carboxy-2-hydroxy-4-methylpentanoate <-> 2-Isopropylmaleate + H2O  (cytosol)
   Genes: leuD [RIKMI_RS0107995] or leuC [RIKMI_RS0107990] or (leuD [RIKMI_RS0107995] and leuC [RIKMI_RS0107990])

13. 2-isopropylmalate hydratase, EC 4.2.1.33
   2-Isopropylmaleate + H2O <-> 3-Carboxy-3-hydroxy-4-methylpentanoate  (cytosol)
   Genes: leuD [RIKMI_RS0107995] or leuC [RIKMI_RS0107990] or (leuC [RIKMI_RS0107990] and leuD [RIKMI_RS0107995])

14. ketol-acid reductoisomerase (2,3-dihydroxy-3-methylbutanoate), EC 1.1.1.86
   (R)-2,3-Dihydroxy-3-methylbutanoate + NADP+ <-> (S)-2-Acetolactate + H+ + NADPH  (cytosol)
   Genes: ilvC [RIKMI_RS0110055]

15. 2-Acetolactate pyruvate-lyase (carboxylating), EC 2.2.1.6
   (S)-2-Acetolactate + Thiamine diphosphate <-> Hydroxy ethyl Thiamin diphosphate + Pyruvate  (cytosol)
   Genes: ilvN [RIKMI_RS0110060] and ilvB [RIKMI_RS0110065]

16. (S)-2-Aceto-2-hydroxybutanoate pyruvate-lyase (carboxylating), EC 2.2.1.6
   2-Oxobutanoate + Hydroxy ethyl Thiamin diphosphate <-> (S)-2-Aceto-2-hydroxybutanoate + Thiamine diphosphate  (cytosol)
   Genes: ilvB [RIKMI_RS0110065] and ilvN [RIKMI_RS0110060]

17. pyruvatethiamin diphosphate acetaldehydetransferase, EC 2.2.1.6
   H+ + Pyruvate + Thiamine diphosphate -> CO2 + Hydroxy ethyl Thiamin diphosphate  (cytosol)
   Genes: ilvN [RIKMI_RS0110060] and ilvB [RIKMI_RS0110065]

18. (S)-2-Acetolactate isomerase, EC 5.4.99.3, 1.1.1.86
   (S)-2-Acetolactate <-> 2-Oxo-3-hydroxyisovalerate  (cytosol)
   Genes: ilvC [RIKMI_RS0110055]

19. ketol-acid reductoisomerase (2,3-dihydroxy-3-methylbutanoate), EC 1.1.1.86
   (R)-2,3-Dihydroxy-3-methylbutanoate + NADP+ <-> 2-Oxo-3-hydroxyisovalerate + H+ + NADPH  (cytosol)
   Genes: ilvC [RIKMI_RS0110055]

20. Methylmalonyl Coenzyme A Decarboxylase, EC 4.1.1.9
   H+ + (S)-methylmalonyl-CoA(5-) -> CO2 + Propanoyl-CoA  (cytosol)
   Genes: RIKMI_RS0107455

Subsystem: Valine, leucine, and isoleucine metabolism